Pathway: Spliceosome - Armigeres subalbatus
KEGG pathway asua03040
Organism: Armigeres subalbatus (Eukaryotes > Animals > Insects > Diptera)
The steps and any description are KEGG's general ones. This genome's genes are matched to them by orthology.
Class: Genetic Information Processing > Transcription

After transcription, eukaryotic mRNA precursors contain protein-coding exons and noncoding introns. In the following splicing, introns are excised and exons are joined by a macromolecular complex, the spliceosome. The standard spliceosome is made up of five small nuclear ribonucleoproteins (snRNPs), U1, U2, U4, U5, and U6 snRNPs, and several spliceosome-associated proteins (SAPs). Spliceosomes are not a simple stable complex, but a dynamic family of particles that assemble on the mRNA precursor and help fold it into a conformation that allows transesterification to proceed. Various spliceosome forms (e.g. A-, B- and C-complexes) have been identified.

Genes
134208423: U1 spliceosomal RNA [K14276]
134208453: U1 spliceosomal RNA [K14276]
134208454: U1 spliceosomal RNA [K14276]
134218627: U1 spliceosomal RNA [K14276]
134218628: U1 spliceosomal RNA [K14276]
134218629: U1 spliceosomal RNA [K14276]
134228189: U1 spliceosomal RNA [K14276]
134228190: U1 spliceosomal RNA [K14276]
134228191: U1 spliceosomal RNA [K14276]
134228192: U1 spliceosomal RNA [K14276]
134228193: U1 spliceosomal RNA [K14276]
134228195: U1 spliceosomal RNA [K14276]
134228196: U1 spliceosomal RNA [K14276]
134228198: U1 spliceosomal RNA [K14276]
134228199: U1 spliceosomal RNA [K14276]
134228323: U1 spliceosomal RNA [K14276]
134228324: U1 spliceosomal RNA [K14276]
134228325: U1 spliceosomal RNA [K14276]
134228326: U1 spliceosomal RNA [K14276]
134228327: U1 spliceosomal RNA [K14276]
134208424: U2 spliceosomal RNA [K14277]
134208425: U2 spliceosomal RNA [K14277]
134208426: U2 spliceosomal RNA [K14277]
134208428: U2 spliceosomal RNA [K14277]
134218630: U2 spliceosomal RNA [K14277]
134218631: U2 spliceosomal RNA [K14277]
134218632: U2 spliceosomal RNA [K14277]
134218633: U2 spliceosomal RNA [K14277]
134218635: U2 spliceosomal RNA [K14277]
134218636: U2 spliceosomal RNA [K14277]
134218637: U2 spliceosomal RNA [K14277]
134228200: U2 spliceosomal RNA [K14277]
134204604: U4 spliceosomal RNA [K14278]
134208433: U4 spliceosomal RNA [K14278]
134208435: U4 spliceosomal RNA [K14278]
134218644: U4 spliceosomal RNA [K14278]
134218647: U4 spliceosomal RNA [K14278]
134228206: U4 spliceosomal RNA [K14278]
134228207: U4 spliceosomal RNA [K14278]
134228208: U4 spliceosomal RNA [K14278]
134228209: U4 spliceosomal RNA [K14278]
134228210: U4 spliceosomal RNA [K14278]
134228211: U4 spliceosomal RNA [K14278]
134228214: U4 spliceosomal RNA [K14278]
134218658: U5 spliceosomal RNA [K14279]
134218659: U5 spliceosomal RNA [K14279]
134218660: U5 spliceosomal RNA [K14279]
134218662: U5 spliceosomal RNA [K14279]
134218663: U5 spliceosomal RNA [K14279]
134218664: U5 spliceosomal RNA [K14279]
134228218: U5 spliceosomal RNA [K14279]
134202751: U6 spliceosomal RNA [K14280]
134202752: U6 spliceosomal RNA [K14280]
134202753: U6 spliceosomal RNA [K14280]
134202922: U6 spliceosomal RNA [K14280]
134203202: U6 spliceosomal RNA [K14280]
134204753: U6 spliceosomal RNA [K14280]
134204754: U6 spliceosomal RNA [K14280]
134204755: U6 spliceosomal RNA [K14280]
134204756: U6 spliceosomal RNA [K14280]
134208442: U6 spliceosomal RNA [K14280]
134208443: U6 spliceosomal RNA [K14280]
134208444: U6 spliceosomal RNA [K14280]
134208445: U6 spliceosomal RNA [K14280]
134218665: U6 spliceosomal RNA [K14280]
134218667: U6 spliceosomal RNA [K14280]
134218669: U6 spliceosomal RNA [K14280]
134218670: U6 spliceosomal RNA [K14280]
134218671: U6 spliceosomal RNA [K14280]
134218672: U6 spliceosomal RNA [K14280]
134218674: U6 spliceosomal RNA [K14280]
134228219: U6 spliceosomal RNA [K14280]
134228220: U6 spliceosomal RNA [K14280]
134228221: U6 spliceosomal RNA [K14280]
134228222: U6 spliceosomal RNA [K14280]
134228223: U6 spliceosomal RNA [K14280]
134228224: U6 spliceosomal RNA [K14280]
134228225: U6 spliceosomal RNA [K14280]
134228226: U6 spliceosomal RNA [K14280]
134228228: U6 spliceosomal RNA [K14280]
134228229: U6 spliceosomal RNA [K14280]
134228231: U6 spliceosomal RNA [K14280]
SF1 (134207893): splicing factor 1 [K13095]
U2af38 (134205203): splicing factor U2af 38 kDa subunit [K12836]
U2af50 (134224946): splicing factor U2AF 50 kDa subunit [K12837]
Prp5 (134223785): probable ATP-dependent RNA helicase DDX46 [K12811; EC 5.6.2.7]
Hel25E (134213346): ATP-dependent RNA helicase WM6 [K12812; EC 5.6.2.7]
134212453: probable ATP-dependent RNA helicase DDX23 [K12858; EC 5.6.2.7]
l(3)72Ab (134223387): U5 small nuclear ribonucleoprotein 200 kDa helicase [K12854; EC 5.6.2.6]
134217423: 116 kDa U5 small nuclear ribonucleoprotein component [K12852]
l(2)37Cb (134213317): pre-mRNA-splicing factor ATP-dependent RNA helicase DHX16 [K12813; EC 5.6.2.6]
134220197: G-patch domain and KOW motifs-containing protein-like [K13101]
134216623: pre-mRNA-splicing factor CWC25 homolog [K28450]
134204162: LOW QUALITY PROTEIN: splicing factor YJU2-like [K28527]
134224162: splicing factor YJU2-like [K28527]
l(1)G0007 (134205468): pre-mRNA-splicing factor ATP-dependent RNA helicase PRP16 [K12815; EC 5.6.2.6]
134210010: pre-mRNA-processing factor 17 [K12816]
Prp18 (134206683): pre-mRNA-splicing factor 18 [K12817]
Slu7 (134207703): pre-mRNA-splicing factor Slu7 [K12819]
pea (134210748): ATP-dependent RNA helicase DHX8 [K12818; EC 5.6.2.6]
Dhx15 (134227562): putative pre-mRNA-splicing factor ATP-dependent RNA helicase PRP1 [K12820; EC 5.6.2.6]
SmB (134212487): small nuclear ribonucleoprotein-associated protein B [K11086]
134214971: probable small nuclear ribonucleoprotein Sm D1 [K11087]
134214978: probable small nuclear ribonucleoprotein Sm D1 [K11087]
SmD2 (134202063): probable small nuclear ribonucleoprotein Sm D2 [K11096]
SmD3 (134215923): small nuclear ribonucleoprotein Sm D3 [K11088]
134202152: probable small nuclear ribonucleoprotein E [K11097]
134220157: probable small nuclear ribonucleoprotein E [K11097]
SmF (134225552): small nuclear ribonucleoprotein F [K11098]
SNRPG (134220338): probable small nuclear ribonucleoprotein G [K11099]
134209966: U1 small nuclear ribonucleoprotein 70 kDa-like [K11093]
snRNP-U1-C (134205314): U1 small nuclear ribonucleoprotein C [K11095]
Prp40 (134213618): pre-mRNA-processing factor 40 homolog A [K12821]
134225904: RNA-binding protein 25 [K12822]
Rm62 (134205141): uncharacterized protein LOC134205141 [K12823; EC 5.6.2.7]
134209177: uncharacterized protein LOC134209177 [K12823; EC 5.6.2.7]
134210702: LOW QUALITY PROTEIN: uncharacterized protein LOC134210702 [K12823; EC 5.6.2.7]
134211128: uncharacterized protein LOC134211128 [K12823; EC 5.6.2.7]
134224209: uncharacterized protein LOC134224209 [K12823; EC 5.6.2.7]
caz (134226670): RNA-binding protein cabeza isoform X1 [K13098]
134204086: probable U2 small nuclear ribonucleoprotein A' isoform X1 [K11092]
134204333: probable U2 small nuclear ribonucleoprotein A' isoform X1 [K11092]
134214090: probable U2 small nuclear ribonucleoprotein A' isoform X1 [K11092]
snf (134226661): U1 small nuclear ribonucleoprotein A [K11094]
Sf3a1 (134207672): splicing factor 3A subunit 1 [K12825]
Sf3a2 (134227337): splicing factor 3A subunit 2 [K12826]
noi (134208022): splicing factor 3A subunit 3 [K12827]
Sf3b1 (134206431): splicing factor 3B subunit 1 isoform X1 [K12828]
Sf3b2 (134209654): splicing factor 3B subunit 2 isoform X1 [K12829]
134204165: splicing factor 3B subunit 3-like isoform X1 [K12830]
134226965: splicing factor 3B subunit 4-like [K12831]
Sf3b5 (134223915): splicing factor 3B subunit 5 [K12832]
Sf3b6 (134227915): splicing factor 3B subunit 6 [K12833]
Phf5a (134212622): PHD finger-like domain-containing protein 5A [K12834]
134225878: ATP-dependent RNA helicase DDX42 [K12835; EC 5.6.2.7]
hfp (134224597): poly(U)-binding-splicing factor half pint [K12838]
Spf30 (134215212): survival of motor neuron-related-splicing factor 30 [K12839]
Spf45 (134213418): splicing factor 45 [K12840]
scaf6 (134210820): calcium homeostasis endoplasmic reticulum protein isoform X1 [K12841]
134217946: U2 snRNP-associated SURP motif-containing protein [K12842]
134215782: U6 snRNA-associated Sm-like protein LSm2 [K12621]
LSm3 (134219383): U6 snRNA-associated Sm-like protein LSm3 [K12622]
134217101: U6 snRNA-associated Sm-like protein LSm4 [K12623]
134210682: U6 snRNA-associated Sm-like protein LSm5 [K12624]
134214704: U6 snRNA-associated Sm-like protein LSm6 [K12625]
LSm7 (134212774): U6 snRNA-associated Sm-like protein LSm7 [K12626]
134221937: U6 snRNA-associated Sm-like protein LSm8 [K12627]
Prp3 (134225044): U4/U6 small nuclear ribonucleoprotein Prp3 [K12843]
U4-U6-60K (134205009): U4/U6 small nuclear ribonucleoprotein Prp4 [K12662]
134217928: peptidyl-prolyl cis-trans isomerase H [K09567; EC 5.2.1.8]
Prp31 (134221035): U4/U6 small nuclear ribonucleoprotein Prp31 [K12844]
hoip (134218051): NHP2-like protein 1 homolog [K12845]
Prp6 (134211330): pre-mRNA-processing factor 6 [K12855]
Prp8 (134210002): pre-mRNA-processing-splicing factor 8 [K12856]
134213855: U5 small nuclear ribonucleoprotein 40 kDa protein isoform X1 [K12857]
Dim1 (134217624): thioredoxin-like protein 4A [K12859]
ytr (134211828): U4/U6.U5 small nuclear ribonucleoprotein 27 kDa protein [K12846]
Usp39 (134217047): ubiquitin carboxyl-terminal hydrolase 39 [K12847]
134212868: U4/U6.U5 tri-snRNP-associated protein 1 [K11984]
134203064: zinc finger matrin-type protein 2-like [K12848]
134211446: zinc finger matrin-type protein 2 [K12848]
Prp38 (134224543): pre-mRNA-splicing factor 38 [K12849]
134224482: pre-mRNA-splicing factor 38B isoform X1 [K12850]
134208182: pre-mRNA-processing factor 19-like [K10599; EC 2.3.2.27]
Prp19 (134215030): pre-mRNA-processing factor 19 [K10599; EC 2.3.2.27]
Cdc5 (134207071): cell division cycle 5-like protein [K12860]
BCAS2 (134205029): pre-mRNA-splicing factor SPF27 [K12861]
134214917: pleiotropic regulator 1-like [K12862]
134214918: pleiotropic regulator 1-like isoform X1 [K12862]
c12.1 (134215658): protein CWC15 homolog [K12863]
134225834: beta-catenin-like protein 1 [K12864]
Hsc70-2 (134207150): heat shock 70 kDa protein cognate 2 [K03283]
134211038: heat shock 70 kDa protein cognate 4-like [K03283]
134226245: heat shock 70 kDa protein cognate 4 [K03283]
134226386: heat shock protein 70 A1-like [K03283]
134226393: heat shock protein 70 A1-like [K03283]
134226412: heat shock protein 70 B2-like [K03283]
134226417: heat shock protein 70 A1-like [K03283]
134226428: heat shock protein 70 A1-like [K03283]
134226438: heat shock protein 70 B2-like [K03283]
134226446: LOW QUALITY PROTEIN: heat shock protein 70 B2-like [K03283]
134226452: heat shock protein 70 A1-like [K03283]
134226459: heat shock protein 70 A1-like [K03283]
134227422: heat shock protein 70 B2-like [K03283]
PQBP1 (134222971): regulator of nonsense transcripts 3B [K12865]
134213463: WW domain-binding protein 11 [K12866]
Bx42 (134204099): puff-specific protein Bx42 [K06063]
fand (134226068): pre-mRNA-splicing factor syf1 homolog [K12867]
134220442: pre-mRNA-splicing factor Syf2 [K12868]
crn (134227330): protein crooked neck [K12869]
134225501: pre-mRNA-splicing factor ISY1 homolog [K12870]
Cypl (134225313): peptidyl-prolyl cis-trans isomerase-like 1 [K12733; EC 5.2.1.8]
cyp33 (134212569): peptidyl-prolyl cis-trans isomerase E isoform X1 [K09564; EC 5.2.1.8]
134207997: coiled-coil domain-containing protein 12 [K12871]
134203417: pre-mRNA-splicing factor RBM22 [K12872]
l(1)10Bb (134205903): protein BUD31 homolog [K12873]
134227241: RNA helicase aquarius isoform X1 [K12874]
134224290: BUD13 homolog [K13106]
134202505: RNA-binding motif protein, X-linked 2-like isoform X1 [K13107]
134226133: RNA-binding motif protein, X-linked 2-like [K13107]
134207706: keratin, type I cytoskeletal 9 [K13108]
134202875: eukaryotic initiation factor 4A-III [K13025; EC 5.6.2.7]
134225776: eukaryotic initiation factor 4A-III [K13025; EC 5.6.2.7]
134223586: ataxin-2 homolog isoform X1 [K14323]
tsu (134209664): RNA-binding protein 8A [K12876]
mago (134225574): protein mago nashi [K12877]
134203687: THO complex subunit 1-like [K12878]
134204857: THO complex subunit 1-like [K12878]
134219655: THO complex subunit 1-like [K12878]
tho2 (134213594): THO complex subunit 2 [K12879]
tex (134206227): THO complex subunit 3 [K12880]
134204001: THO complex subunit 4-like [K12881]
Ref1 (134211217): THO complex subunit 4 [K12881]
thoc5 (134224860): THO complex subunit 5 homolog A [K13174]
thoc6 (134214443): THO complex subunit 6 [K13175]
thoc7 (134225861): THO complex subunit 7 homolog [K13176]
Cbp80 (134225301): nuclear cap-binding protein subunit 1 [K12882]
Cbp20 (134225909): nuclear cap-binding protein subunit 2 [K12883]
134204443: heterogeneous nuclear ribonucleoprotein 87F-like [K12741]
HnRNP-K (134211681): heterogeneous nuclear ribonucleoprotein K isoform X1 [K12886]
SF2 (134219751): serine/arginine-rich splicing factor 1A [K12890]
SC35 (134213282): serine/arginine-rich splicing factor 2 [K12891]
134208688: polyadenylate-binding protein 3-like isoform X1 [K12892]
134220262: serine/arginine-rich splicing factor 4-like [K12893]
B52 (134223138): serine-arginine protein 55 isoform X1 [K12893]
134224808: serine-arginine protein 55-like [K12893]
x16 (134212135): probable splicing factor, arginine/serine-rich 6 [K12896]
134202606: transformer-2 protein homolog alpha-like isoform X1 [K12897]
134209143: transformer-2 protein homolog alpha-like [K12897]
134210655: transformer-2 protein homolog alpha-like isoform X1 [K12897]
134212384: transformer-2 sex-determining protein-like [K12897]
134216911: transformer-2 protein homolog beta-like [K12897]
